Organism: Mucilaginibacter paludis DSM 18603. Proteins placed by automatic annotation (unreviewed entries).

Sub-pathway: UDP-alpha-D-glucuronate from UDP-alpha-D-glucose
Step 1 of 1: UDP-glucose 6-dehydrogenase (EC 1.1.1.22). Genes: Mucpa_1233 (H1YGL1)
  UDP-alpha-D-glucose + 2 NAD(+) + H2O = UDP-alpha-D-glucuronate + 2 NADH + 3 H(+) [RHEA:23596]

Pathway: UDP-alpha-D-glucuronate biosynthesis (nucleotide-sugar biosynthesis) in Mucilaginibacter paludis DSM 18603.
